A KEGG organism pathway
Organism: Candidatus Portiera aleyrodidarum BT-B-HRs (Prokaryotes > Bacteria > other Gammaproteobacteria > Portiera)
Projected from a reference pathway through KEGG orthologs, so not all of it need apply to this organism.

[Reaction sequence 1]
1. Pyruvate + Thiamin diphosphate => 2-(alpha-Hydroxyethyl)thiamine diphosphate. Pyruvate + Thiamin diphosphate <=> 2-(alpha-Hydroxyethyl)thiamine diphosphate + CO2 (R00014, EC 1.2.4.1). Catalysed by pyruvate dehydrogenase E1 component: C530_140.
2. 2-(alpha-Hydroxyethyl)thiamine diphosphate + Enzyme N6-(lipoyl)lysine <=> [Dihydrolipoyllysine-residue acetyltransferase] S-acetyldihydrolipoyllysine + Thiamin diphosphate (R03270, EC 1.2.4.1). Catalysed by pyruvate dehydrogenase E1 component: C530_140.
3. [Dihydrolipoyllysine-residue acetyltransferase] S-acetyldihydrolipoyllysine <=> Acetyl-CoA + Enzyme N6-(dihydrolipoyl)lysine. Acetyl-CoA + Enzyme N6-(dihydrolipoyl)lysine <=> CoA + [Dihydrolipoyllysine-residue acetyltransferase] S-acetyldihydrolipoyllysine (R02569, EC 2.3.1.12). Catalysed by pyruvate dehydrogenase E2 component (dihydrolipoyllysine-residue acetyltransferase): C530_139.
Alternative to steps 1-3: Pyruvate => Acetyl-CoA. Pyruvate + CoA + NAD+ <=> Acetyl-CoA + CO2 + NADH + H+ (R00209, EC 1.2.1.104). Catalysed by pyruvate dehydrogenase E1 component: C530_140; dihydrolipoyl dehydrogenase: C530_114; pyruvate dehydrogenase E2 component (dihydrolipoyllysine-residue acetyltransferase): C530_139.
4. Enzyme N6-(dihydrolipoyl)lysine <=> Enzyme N6-(lipoyl)lysine. Enzyme N6-(dihydrolipoyl)lysine + NAD+ <=> Enzyme N6-(lipoyl)lysine + NADH + H+ (R07618, EC 1.8.1.4). Catalysed by dihydrolipoyl dehydrogenase: C530_114.

[Further reactions]
2-Oxoglutarate + Thiamin diphosphate => 3-Carboxy-1-hydroxypropyl-ThPP. 2-Oxoglutarate + Thiamin diphosphate <=> 3-Carboxy-1-hydroxypropyl-ThPP + CO2 (R00621, EC 1.2.4.2). Catalysed by 2-oxoglutarate dehydrogenase E1 component: C530_112.
3-Carboxy-1-hydroxypropyl-ThPP + Enzyme N6-(lipoyl)lysine <=> [Dihydrolipoyllysine-residue succinyltransferase] S-succinyldihydrolipoyllysine + Thiamin diphosphate (R03316, EC 1.2.4.2). Catalysed by 2-oxoglutarate dehydrogenase E1 component: C530_112.
[Dihydrolipoyllysine-residue succinyltransferase] S-succinyldihydrolipoyllysine <=> Succinyl-CoA + Enzyme N6-(dihydrolipoyl)lysine. Succinyl-CoA + Enzyme N6-(dihydrolipoyl)lysine <=> CoA + [Dihydrolipoyllysine-residue succinyltransferase] S-succinyldihydrolipoyllysine (R02570, EC 2.3.1.61). Catalysed by 2-oxoglutarate dehydrogenase E2 component (dihydrolipoamide succinyltransferase): C530_113.

Name of this pathway: Citrate cycle (TCA cycle) - Candidatus Portiera aleyrodidarum BT-B-HRs
KEGG pathway ply00020
Class: Metabolism > Carbohydrate metabolism

[Modules complete in this genome]
Pyruvate oxidation, pyruvate => acetyl-CoA (M00307)
